Glycerophospholipid metabolism in Nitratireductor basaltis RR3 28
Subsystem of EMBL GEMs Nitratireductor basaltis RR3 28, a genome-scale metabolic model of Nitratireductor basaltis RR3 28. It holds 122 reactions and 15 genes.
The model file names no subsystems; reactions are grouped by the subsystem or pathway that their identifiers have in BiGG, VMH, KEGG or MetaCyc, so a group may be only a fragment of its pathway.

1. Acyl-(acyl carrier protein):phosphate acyltransferase (C12:0)
   Dodecanoyl-ACP (n-C12:0ACP) + H+ + Phosphate => Acyl carrier protein + Dodecanoly-phosphate (n-C12:0)  (cytosol)
   Genes: WP_075996095.1 or (WP_075996095.1 and WP_075997913.1)

2. Acyl-phosphate:glycerol-3-phosphate acyltransferase (C12:0)
   Dodecanoly-phosphate (n-C12:0) + Glycerol 3-phosphate => 1-dodecanoyl-sn-glycerol 3-phosphate + H+ + Phosphate  (cytosol)
   Genes: WP_075996242.1

3. 1-tetradecanoyl-sn-glycerol 3-phosphate O-acyltransferase (n-C12:0), EC 2.3.1.51
   1-dodecanoyl-sn-glycerol 3-phosphate + Dodecanoyl-ACP (n-C12:0ACP) => Acyl carrier protein + 1,2-didodecanoyl-sn-glycerol 3-phosphate  (cytosol)
   Genes: WP_075997594.1

4. CDP-diacylglycerol synthetase (n-C12:0), EC 2.7.7.41
   CTP + H+ + 1,2-didodecanoyl-sn-glycerol 3-phosphate => CDP-1,2-didodecanoylglycerol + Diphosphate  (cytosol)
   Genes: WP_075996397.1

5. Phosphatidylglycerol synthase (n-C12:0), EC 2.7.8.5
   CDP-1,2-didodecanoylglycerol + Glycerol 3-phosphate => CMP + H+ + Phosphatidylglycerophosphate (didodecanoyl, n-C12:0)  (cytosol)
   Genes: WP_075997921.1

6. Phosphatidylserine syntase (n-C12:0), EC 2.7.8.8
   CDP-1,2-didodecanoylglycerol + L-Serine => CMP + H+ + Phosphatidylserine (didodecanoyl, n-C12:0)  (cytosol)

7. Phosphatidylserine decarboxylase (n-C12:0), EC 4.1.1.65
   H+ + Phosphatidylserine (didodecanoyl, n-C12:0) => CO2 + Phosphatidylethanolamine (didodecanoyl, n-C12:0)  (cytosol)

8. Acyl-(acyl carrier protein):phosphate acyltransferase (C14:0)
   H+ + Myristoyl-ACP (n-C14:0ACP) + Phosphate => Acyl carrier protein + Tetradecanoyl-phosphate (n-C14:0)  (cytosol)
   Genes: WP_075996095.1 or (WP_075996095.1 and WP_075997913.1)

9. Acyl-phosphate:glycerol-3-phosphate acyltransferase (C14:0)
   Glycerol 3-phosphate + Tetradecanoyl-phosphate (n-C14:0) => 1-tetradecanoyl-sn-glycerol 3-phosphate + H+ + Phosphate  (cytosol)
   Genes: WP_075996242.1

10. 1-tetradecanoyl-sn-glycerol 3-phosphate O-acyltransferase (n-C14:0), EC 2.3.1.51
   1-tetradecanoyl-sn-glycerol 3-phosphate + Myristoyl-ACP (n-C14:0ACP) => Acyl carrier protein + 1,2-ditetradecanoyl-sn-glycerol 3-phosphate  (cytosol)
   Genes: WP_075997594.1

11. CDP-diacylglycerol synthetase (n-C14:0), EC 2.7.7.41
   CTP + H+ + 1,2-ditetradecanoyl-sn-glycerol 3-phosphate => CDP-1,2-ditetradecanoylglycerol + Diphosphate  (cytosol)
   Genes: WP_075996397.1

12. Phosphatidylglycerol synthase (n-C14:0)
   CDP-1,2-ditetradecanoylglycerol + Glycerol 3-phosphate => CMP + H+ + Phosphatidylglycerophosphate (ditetradecanoyl, n-C14:0)  (cytosol)
   Genes: WP_075997921.1

13. Phosphatidylserine syntase (n-C14:0)
   CDP-1,2-ditetradecanoylglycerol + L-Serine => CMP + H+ + Phosphatidylserine (ditetradecanoyl, n-C14:0)  (cytosol)

14. Phosphatidylserine decarboxylase (n-C14:0)
   H+ + Phosphatidylserine (ditetradecanoyl, n-C14:0) => CO2 + Phosphatidylethanolamine (ditetradecanoyl, n-C14:0)  (cytosol)

15. Acyl-(acyl carrier protein):phosphate acyltransferase (C14:1)
   H+ + Phosphate + Cis-tetradec-7-enoyl-[acyl-carrier protein] (n-C14:1) => Acyl carrier protein + Tetradecanoyl-phosphate (n-C14:1)  (cytosol)
   Genes: WP_075996095.1 or (WP_075996095.1 and WP_075997913.1)

16. Acyl-phosphate:glycerol-3-phosphate acyltransferase (C14:1)
   Glycerol 3-phosphate + Tetradecanoyl-phosphate (n-C14:1) => 1-tetradec-7-enoyl-sn-glycerol 3-phosphate + H+ + Phosphate  (cytosol)
   Genes: WP_075996242.1

17. 1-tetradec-7-enoyl-sn-glycerol 3-phosphate O-acyltransferase (n-C14:1), EC 2.3.1.51
   1-tetradec-7-enoyl-sn-glycerol 3-phosphate + Cis-tetradec-7-enoyl-[acyl-carrier protein] (n-C14:1) => Acyl carrier protein + 1,2-ditetradec-7-enoyl-sn-glycerol 3-phosphate  (cytosol)
   Genes: WP_075997594.1

18. CDP-diacylglycerol synthetase (n-C14:1), EC 2.7.7.41
   CTP + H+ + 1,2-ditetradec-7-enoyl-sn-glycerol 3-phosphate => CDP-1,2-ditetradec-7-enoylglycerol + Diphosphate  (cytosol)
   Genes: WP_075996397.1

19. Phosphatidylglycerol synthase (n-C14:1)
   CDP-1,2-ditetradec-7-enoylglycerol + Glycerol 3-phosphate => CMP + H+ + Phosphatidylglycerophosphate (ditetradec-7-enoyl, n-C14:1)  (cytosol)
   Genes: WP_075997921.1

20. Phosphatidylserine syntase (n-C14:1)
   CDP-1,2-ditetradec-7-enoylglycerol + L-Serine => CMP + H+ + Phosphatidylserine (ditetradec-7-enoyl, n-C14:1)  (cytosol)

21. Phosphatidylserine decarboxylase (n-C14:1)
   H+ + Phosphatidylserine (ditetradec-7-enoyl, n-C14:1) => CO2 + Phosphatidylethanolamine (ditetradec-7-enoyl, n-C14:1)  (cytosol)

22. Acyl-(acyl carrier protein):phosphate acyltransferase (C16:0)
   H+ + Palmitoyl-ACP (n-C16:0ACP) + Phosphate => Acyl carrier protein + Hexadecanoyl-phosphate (n-C16:0)  (cytosol)
   Genes: WP_075996095.1 or (WP_075996095.1 and WP_075997913.1)

23. Acyl-phosphate:glycerol-3-phosphate acyltransferase (C16:0)
   Glycerol 3-phosphate + Hexadecanoyl-phosphate (n-C16:0) => 1-hexadecanoyl-sn-glycerol 3-phosphate + H+ + Phosphate  (cytosol)
   Genes: WP_075996242.1

24. 1-hexadecanoyl-sn-glycerol 3-phosphate O-acyltransferase (n-C16:0), EC 2.3.1.51
   1-hexadecanoyl-sn-glycerol 3-phosphate + Palmitoyl-ACP (n-C16:0ACP) => Acyl carrier protein + 1,2-dihexadecanoyl-sn-glycerol 3-phosphate  (cytosol)
   Genes: WP_075996983.1 or WP_075997594.1 or WP_083649598.1

25. CDP-diacylglycerol synthetase (n-C16:0), EC 2.7.7.41
   CTP + H+ + 1,2-dihexadecanoyl-sn-glycerol 3-phosphate => CDP-1,2-dihexadecanoylglycerol + Diphosphate  (cytosol)
   Genes: WP_075996397.1

26. Phosphatidylglycerol synthase (n-C16:0), EC 2.7.8.5
   CDP-1,2-dihexadecanoylglycerol + Glycerol 3-phosphate => CMP + H+ + Phosphatidylglycerophosphate (dihexadecanoyl, n-C16:0)  (cytosol)
   Genes: WP_075997921.1

27. Phosphatidylserine syntase (n-C16:0), EC 2.7.8.8
   CDP-1,2-dihexadecanoylglycerol + L-Serine => CMP + H+ + Phosphatidylserine (dihexadecanoyl, n-C16:0)  (cytosol)
   Genes: WP_075995983.1

28. Phosphatidylserine decarboxylase (n-C16:0), EC 4.1.1.65
   H+ + Phosphatidylserine (dihexadecanoyl, n-C16:0) => CO2 + Phosphatidylethanolamine (dihexadecanoyl, n-C16:0)  (cytosol)
   Genes: WP_075995982.1

29. Acyl-(acyl carrier protein):phosphate acyltransferase (C16:1)
   H+ + Cis-hexadec-9-enoyl-[acyl-carrier protein] (n-C16:1) + Phosphate => Acyl carrier protein + Hexadecanoyl-phosphate (n-C16:1)  (cytosol)
   Genes: WP_075996095.1 or (WP_075996095.1 and WP_075997913.1)

30. Acyl-phosphate:glycerol-3-phosphate acyltransferase (C16:1)
   Glycerol 3-phosphate + Hexadecanoyl-phosphate (n-C16:1) => 1-hexadec-9-enoyl-sn-glycerol 3-phosphate + H+ + Phosphate  (cytosol)
   Genes: WP_075996242.1

31. 1-hexadec-7-enoyl-sn-glycerol 3-phosphate O-acyltransferase (n-C16:1), EC 2.3.1.51
   1-hexadec-9-enoyl-sn-glycerol 3-phosphate + Cis-hexadec-9-enoyl-[acyl-carrier protein] (n-C16:1) => Acyl carrier protein + 1,2-dihexadec-9-enoyl-sn-glycerol 3-phosphate  (cytosol)
   Genes: WP_075996983.1 or WP_075997594.1

32. CDP-diacylglycerol synthetase (n-C16:1), EC 2.7.7.41
   CTP + H+ + 1,2-dihexadec-9-enoyl-sn-glycerol 3-phosphate => CDP-1,2-dihexadec-9-enoylglycerol + Diphosphate  (cytosol)
   Genes: WP_075996397.1

33. Phosphatidylglycerol synthase (n-C16:1), EC 2.7.8.5
   CDP-1,2-dihexadec-9-enoylglycerol + Glycerol 3-phosphate => CMP + H+ + Phosphatidylglycerophosphate (dihexadec-9-enoyl, n-C16:1)  (cytosol)
   Genes: WP_075997921.1

34. Phosphatidylserine syntase (n-C16:1), EC 2.7.8.8
   CDP-1,2-dihexadec-9-enoylglycerol + L-Serine => CMP + H+ + Phosphatidylserine (dihexadec-9-enoyl, n-C16:1)  (cytosol)

35. Phosphatidylserine decarboxylase (n-C16:1), EC 4.1.1.65
   H+ + Phosphatidylserine (dihexadec-9-enoyl, n-C16:1) => CO2 + Phosphatidylethanolamine (dihexadec-9enoyl, n-C16:1)  (cytosol)

36. Acyl-(acyl carrier protein):phosphate acyltransferase (C18:0)
   H+ + Octadecanoyl-ACP (n-C18:0ACP) + Phosphate => Acyl carrier protein + Octadecanoyl-phosphate (n-C18:0)  (cytosol)
   Genes: WP_075996095.1 or (WP_075996095.1 and WP_075997913.1)

37. Acyl-phosphate:glycerol-3-phosphate acyltransferase (C18:0)
   Glycerol 3-phosphate + Octadecanoyl-phosphate (n-C18:0) => 1-octadecanoyl-sn-glycerol 3-phosphate + H+ + Phosphate  (cytosol)
   Genes: WP_075996242.1

38. 1-octadecanoyl-sn-glycerol 3-phosphate O-acyltransferase (n-C18:0), EC 2.3.1.51
   1-octadecanoyl-sn-glycerol 3-phosphate + Octadecanoyl-ACP (n-C18:0ACP) => Acyl carrier protein + 1,2-dioctadecanoyl-sn-glycerol 3-phosphate  (cytosol)
   Genes: WP_075996983.1 or WP_075997594.1

39. CDP-diacylglycerol synthetase (n-C18:0), EC 2.7.7.41
   CTP + H+ + 1,2-dioctadecanoyl-sn-glycerol 3-phosphate => CDP-1,2-dioctadecanoylglycerol + Diphosphate  (cytosol)
   Genes: WP_075996397.1

40. Phosphatidylglycerol synthase (n-C18:0), EC 2.7.8.5
   CDP-1,2-dioctadecanoylglycerol + Glycerol 3-phosphate => CMP + H+ + Phosphatidylglycerophosphate (dioctadecanoyl, n-C18:0)  (cytosol)
   Genes: WP_075997921.1

41. Phosphatidylserine syntase (n-C18:0), EC 2.7.8.8
   CDP-1,2-dioctadecanoylglycerol + L-Serine => CMP + H+ + Phosphatidylserine (dioctadecanoyl, n-C18:0)  (cytosol)
   Genes: WP_075995983.1

42. Phosphatidylserine decarboxylase (n-C18:0), EC 4.1.1.65
   H+ + Phosphatidylserine (dioctadecanoyl, n-C18:0) => CO2 + Phosphatidylethanolamine (dioctadecanoyl, n-C18:0)  (cytosol)
   Genes: WP_075995982.1

43. Acyl-(acyl carrier protein):phosphate acyltransferase (C18:1)
   H+ + Cis-octadec-11-enoyl-[acyl-carrier protein] (n-C18:1) + Phosphate => Acyl carrier protein + Octadecanoyl-phosphate (n-C18:1)  (cytosol)
   Genes: WP_075996095.1 or (WP_075996095.1 and WP_075997913.1)

44. Acyl-phosphate:glycerol-3-phosphate acyltransferase (C18:1)
   Glycerol 3-phosphate + Octadecanoyl-phosphate (n-C18:1) => 1-octadec-11-enoyl-sn-glycerol 3-phosphate + H+ + Phosphate  (cytosol)
   Genes: WP_075996242.1

45. 1-octadec-7-enoyl-sn-glycerol 3-phosphate O-acyltransferase (n-C18:1), EC 2.3.1.51
   1-octadec-11-enoyl-sn-glycerol 3-phosphate + Cis-octadec-11-enoyl-[acyl-carrier protein] (n-C18:1) => Acyl carrier protein + 1,2-dioctadec-11-enoyl-sn-glycerol 3-phosphate  (cytosol)
   Genes: WP_075996983.1 or WP_075997594.1

46. CDP-diacylglycerol synthetase (n-C18:1), EC 2.7.7.41
   CTP + H+ + 1,2-dioctadec-11-enoyl-sn-glycerol 3-phosphate => CDP-1,2-dioctadec-11-enoylglycerol + Diphosphate  (cytosol)
   Genes: WP_075996397.1

47. Phosphatidylglycerol synthase (n-C18:1), EC 2.7.8.5
   CDP-1,2-dioctadec-11-enoylglycerol + Glycerol 3-phosphate => CMP + H+ + Phosphatidylglycerophosphate (dioctadec-11-enoyl, n-C18:1)  (cytosol)
   Genes: WP_075997921.1

48. Phosphatidylserine syntase (n-C18:1), EC 2.7.8.8
   CDP-1,2-dioctadec-11-enoylglycerol + L-Serine => CMP + H+ + Phosphatidylserine (dioctadec-11-enoyl, n-C18:1)  (cytosol)

49. Phosphatidylserine decarboxylase (n-C18:1), EC 4.1.1.65
   H+ + Phosphatidylserine (dioctadec-11-enoyl, n-C18:1) => CO2 + Phosphatidylethanolamine (dioctadec-11-enoyl, n-C18:1)  (cytosol)

50. Lysophospholipase L2 (2-acylglycerophosphotidate, n-C12:0), EC 3.1.1.5
   2-dodecanoyl-sn-glycerol 3-phosphate + H2O => Dodecanoate (n-C12:0) + Glycerol 3-phosphate + 2 H+  (cytosol)
   Genes: WP_075997376.1

51. 2-acyl-glycerophospho-ethanolamine acyltransferase (n-C12:0)
   2-Acyl-sn-glycero-3-phosphoethanolamine (n-C12:0) + ATP + Dodecanoate (n-C12:0) => AMP + Phosphatidylethanolamine (didodecanoyl, n-C12:0) + Diphosphate  (cytosol)
   Genes: WP_075995987.1

52. 2-acyl-glycerophospho-glycerol acyltransferase (n-C12:0)
   2-Acyl-sn-glycero-3-phosphoglycerol (n-C12:0) + ATP + Dodecanoate (n-C12:0) => AMP + Phosphatidylglycerol (didodecanoyl, n-C12:0) + Diphosphate  (cytosol)
   Genes: WP_075995987.1

53. Glycerol-3-phosphate acyltransferase (C12:0), EC 2.3.1.15
   Dodecanoyl-ACP (n-C12:0ACP) + Glycerol 3-phosphate => 1-dodecanoyl-sn-glycerol 3-phosphate + Acyl carrier protein  (cytosol)
   Genes: WP_075996686.1

54. Glycerol-3-phosphate acyltransferase (C16:0), EC 2.3.1.15
   Glycerol 3-phosphate + Palmitoyl-ACP (n-C16:0ACP) => 1-hexadecanoyl-sn-glycerol 3-phosphate + Acyl carrier protein  (cytosol)
   Genes: WP_075996686.1

55. Glycerol-3-phosphate acyltransferase (C16:1), EC 2.3.1.15
   Glycerol 3-phosphate + Cis-hexadec-9-enoyl-[acyl-carrier protein] (n-C16:1) => 1-hexadec-9-enoyl-sn-glycerol 3-phosphate + Acyl carrier protein  (cytosol)
   Genes: WP_075996686.1

56. Glycerol-3-phosphate acyltransferase (C18:0), EC 2.3.1.15
   Glycerol 3-phosphate + Octadecanoyl-ACP (n-C18:0ACP) => 1-octadecanoyl-sn-glycerol 3-phosphate + Acyl carrier protein  (cytosol)
   Genes: WP_075996686.1

57. Glycerol-3-phosphate acyltransferase (C18:1), EC 2.3.1.15
   Glycerol 3-phosphate + Cis-octadec-11-enoyl-[acyl-carrier protein] (n-C18:1) => 1-octadec-11-enoyl-sn-glycerol 3-phosphate + Acyl carrier protein  (cytosol)
   Genes: WP_075996686.1

58. Glycerol-3-phosphate dehydrogenase (NAD), EC 1.1.1.94
   Glycerol 3-phosphate + NAD+ <=> Dihydroxyacetone phosphate + H+ + NADH  (cytosol)
   Genes: WP_075997634.1

59. Glycerol-3-phosphate dehydrogenase (NADP), EC 1.1.1.94
   Dihydroxyacetone phosphate + H+ + NADPH => Glycerol 3-phosphate + NADP+  (cytosol)
   Genes: WP_075997634.1

60. Lysophospholipase L2 (2-acylglycerophosphotidate, n-C14:0), EC 3.1.1.5
   2-tetradecanoyl-sn-glycerol 3-phosphate + H2O => Glycerol 3-phosphate + 2 H+ + Tetradecanoate (n-C14:0)  (cytosol)
   Genes: WP_075997376.1

61. 2-acyl-glycerophospho-ethanolamine acyltransferase (n-C14:0)
   2-Acyl-sn-glycero-3-phosphoethanolamine (n-C14:0) + ATP + Tetradecanoate (n-C14:0) => AMP + Phosphatidylethanolamine (ditetradecanoyl, n-C14:0) + Diphosphate  (cytosol)
   Genes: WP_075995987.1

62. 2-acyl-glycerophospho-glycerol acyltransferase (n-C14:0)
   2-Acyl-sn-glycero-3-phosphoglycerol (n-C14:0) + ATP + Tetradecanoate (n-C14:0) => AMP + Phosphatidylglycerol (ditetradecanoyl, n-C14:0) + Diphosphate  (cytosol)
   Genes: WP_075995987.1

63. Lysophospholipase L2 (2-acylglycerophosphotidate, n-C14:1), EC 3.1.1.5
   2-tetradec-7-enoyl-sn-glycerol 3-phosphate + H2O => Glycerol 3-phosphate + 2 H+ + Tetradecenoate (n-C14:1)  (cytosol)
   Genes: WP_075997376.1

64. 2-acyl-glycerophospho-ethanolamine acyltransferase (n-C14:1)
   2-Acyl-sn-glycero-3-phosphoethanolamine (n-C14:1) + ATP + Tetradecenoate (n-C14:1) => AMP + Phosphatidylethanolamine (ditetradec-7-enoyl, n-C14:1) + Diphosphate  (cytosol)
   Genes: WP_075995987.1

65. 2-acyl-glycerophospho-glycerol acyltransferase (n-C14:1)
   2-Acyl-sn-glycero-3-phosphoglycerol (n-C14:1) + ATP + Tetradecenoate (n-C14:1) => AMP + Phosphatidylglycerol (ditetradec-7-enoyl, n-C14:1) + Diphosphate  (cytosol)
   Genes: WP_075995987.1

66. Lysophospholipase L2 (2-acylglycerophosphotidate, n-C16:0), EC 3.1.1.5
   2-hexadecanoyl-sn-glycerol 3-phosphate + H2O => Glycerol 3-phosphate + 2 H+ + Hexadecanoate (n-C16:0)  (cytosol)
   Genes: WP_075997376.1

67. 2-acyl-glycerophospho-ethanolamine acyltransferase (n-C16:0), EC 2.3.1.40
   2-Acyl-sn-glycero-3-phosphoethanolamine (n-C16:0) + ATP + Hexadecanoate (n-C16:0) => AMP + Phosphatidylethanolamine (dihexadecanoyl, n-C16:0) + Diphosphate  (cytosol)
   Genes: WP_075995987.1

68. 2-acyl-glycerophospho-glycerol acyltransferase (n-C16:0)
   2-Acyl-sn-glycero-3-phosphoglycerol (n-C16:0) + ATP + Hexadecanoate (n-C16:0) => AMP + Phosphatidylglycerol (dihexadecanoyl, n-C16:0) + Diphosphate  (cytosol)
   Genes: WP_075995987.1

69. Lysophospholipase L2 (2-acylglycerophosphotidate, n-C16:1)
   2-hexadec-9-enoyl-sn-glycerol 3-phosphate + H2O => Glycerol 3-phosphate + 2 H+ + Hexadecenoate (n-C16:1)  (cytosol)
   Genes: WP_075997376.1

70. 2-acyl-glycerophospho-ethanolamine acyltransferase (n-C16:1)
   2-Acyl-sn-glycero-3-phosphoethanolamine (n-C16:1) + ATP + Hexadecenoate (n-C16:1) => AMP + Phosphatidylethanolamine (dihexadec-9enoyl, n-C16:1) + Diphosphate  (cytosol)
   Genes: WP_075995987.1

71. 2-acyl-glycerophospho-glycerol acyltransferase (n-C16:1)
   2-Acyl-sn-glycero-3-phosphoglycerol (n-C16:1) + ATP + Hexadecenoate (n-C16:1) => AMP + Phosphatidylglycerol (dihexadec-9-enoyl, n-C16:1) + Diphosphate  (cytosol)
   Genes: WP_075995987.1

72. Lysophospholipase L2 (2-acylglycerophosphotidate, n-C18:0), EC 3.1.1.5
   2-octadecanoyl-sn-glycerol 3-phosphate + H2O => Glycerol 3-phosphate + 2 H+ + Octadecanoate (n-C18:0)  (cytosol)
   Genes: WP_075997376.1

73. 2-acyl-glycerophospho-ethanolamine acyltransferase (n-C18:0), EC 2.3.1.40
   2-Acyl-sn-glycero-3-phosphoethanolamine (n-C18:0) + ATP + Octadecanoate (n-C18:0) => AMP + Phosphatidylethanolamine (dioctadecanoyl, n-C18:0) + Diphosphate  (cytosol)
   Genes: WP_075995987.1

74. 2-acyl-glycerophospho-glycerol acyltransferase (n-C18:0)
   2-Acyl-sn-glycero-3-phosphoglycerol (n-C18:0) + ATP + Octadecanoate (n-C18:0) => AMP + Phosphatidylglycerol (dioctadecanoyl, n-C18:0) + Diphosphate  (cytosol)
   Genes: WP_075995987.1

75. Lysophospholipase L2 (2-acylglycerophosphotidate, n-C18:1)
   2-octadec-11-enoyl-sn-glycerol 3-phosphate + H2O => Glycerol 3-phosphate + 2 H+ + Octadecenoate (n-C18:1)  (cytosol)
   Genes: WP_075997376.1

76. 2-acyl-glycerophospho-ethanolamine acyltransferase (n-C18:1)
   2-Acyl-sn-glycero-3-phosphoethanolamine (n-C18:1) + ATP + Octadecenoate (n-C18:1) => AMP + Phosphatidylethanolamine (dioctadec-11-enoyl, n-C18:1) + Diphosphate  (cytosol)
   Genes: WP_075995987.1

77. 2-acyl-glycerophospho-glycerol acyltransferase (n-C18:1)
   2-Acyl-sn-glycero-3-phosphoglycerol (n-C18:1) + ATP + Octadecenoate (n-C18:1) => AMP + Phosphatidylglycerol (dioctadec-11-enoyl, n-C18:1) + Diphosphate  (cytosol)
   Genes: WP_075995987.1

78. Lysophospholipase L2 (2-acylglycerophosphoethanolamine, n-C12:0)
   2-Acyl-sn-glycero-3-phosphoethanolamine (n-C12:0) + H2O => Dodecanoate (n-C12:0) + Sn-Glycero-3-phosphoethanolamine + H+  (cytosol)
   Genes: WP_075997376.1

79. Glycerophosphodiester phosphodiesterase (Glycerophosphoethanolamine), EC 3.1.4.46
   Sn-Glycero-3-phosphoethanolamine + H2O => Ethanolamine + Glycerol 3-phosphate + H+  (cytosol)
   Genes: WP_083649637.1

80. Lysophospholipase L2 (2-acylglycerophosphoethanolamine, n-C14:0)
   2-Acyl-sn-glycero-3-phosphoethanolamine (n-C14:0) + H2O => Sn-Glycero-3-phosphoethanolamine + H+ + Tetradecanoate (n-C14:0)  (cytosol)
   Genes: WP_075997376.1

81. Lysophospholipase L2 (2-acylglycerophosphoethanolamine, n-C14:1)
   2-Acyl-sn-glycero-3-phosphoethanolamine (n-C14:1) + H2O => Sn-Glycero-3-phosphoethanolamine + H+ + Tetradecenoate (n-C14:1)  (cytosol)
   Genes: WP_075997376.1

82. Lysophospholipase L2 (2-acylglycerophosphoethanolamine, n-C16:0), EC 3.1.1.5
   2-Acyl-sn-glycero-3-phosphoethanolamine (n-C16:0) + H2O => Sn-Glycero-3-phosphoethanolamine + H+ + Hexadecanoate (n-C16:0)  (cytosol)
   Genes: WP_075997376.1

83. Lysophospholipase L2 (2-acylglycerophosphoethanolamine, n-C16:1)
   2-Acyl-sn-glycero-3-phosphoethanolamine (n-C16:1) + H2O => Sn-Glycero-3-phosphoethanolamine + H+ + Hexadecenoate (n-C16:1)  (cytosol)
   Genes: WP_075997376.1

84. Lysophospholipase L2 (2-acylglycerophosphoethanolamine, n-C18:0), EC 3.1.1.5
   2-Acyl-sn-glycero-3-phosphoethanolamine (n-C18:0) + H2O => Sn-Glycero-3-phosphoethanolamine + H+ + Octadecanoate (n-C18:0)  (cytosol)
   Genes: WP_075997376.1

85. Lysophospholipase L2 (2-acylglycerophosphoethanolamine, n-C18:1)
   2-Acyl-sn-glycero-3-phosphoethanolamine (n-C18:1) + H2O => Sn-Glycero-3-phosphoethanolamine + H+ + Octadecenoate (n-C18:1)  (cytosol)
   Genes: WP_075997376.1

86. Lysophospholipase L2 (2-acylglycerophosphoglycerol, n-C12:0)
   2-Acyl-sn-glycero-3-phosphoglycerol (n-C12:0) + H2O => Dodecanoate (n-C12:0) + Glycerophosphoglycerol + H+  (cytosol)
   Genes: WP_075997376.1

87. Glycerophosphodiester phosphodiesterase (Glycerophosphoglycerol), EC 3.1.4.46
   Glycerophosphoglycerol + H2O => Glycerol + Glycerol 3-phosphate + H+  (cytosol)

88. Lysophospholipase L2 (2-acylglycerophosphoglycerol, n-C14:0)
   2-Acyl-sn-glycero-3-phosphoglycerol (n-C14:0) + H2O => Glycerophosphoglycerol + H+ + Tetradecanoate (n-C14:0)  (cytosol)
   Genes: WP_075997376.1

89. Lysophospholipase L2 (2-acylglycerophosphoglycerol, n-C14:1)
   2-Acyl-sn-glycero-3-phosphoglycerol (n-C14:1) + H2O => Glycerophosphoglycerol + H+ + Tetradecenoate (n-C14:1)  (cytosol)
   Genes: WP_075997376.1

90. Lysophospholipase L2 (2-acylglycerophosphoglycerol, n-C16:0)
   2-Acyl-sn-glycero-3-phosphoglycerol (n-C16:0) + H2O => Glycerophosphoglycerol + H+ + Hexadecanoate (n-C16:0)  (cytosol)
   Genes: WP_075997376.1

91. Lysophospholipase L2 (2-acylglycerophosphoglycerol, n-C16:1)
   2-Acyl-sn-glycero-3-phosphoglycerol (n-C16:1) + H2O => Glycerophosphoglycerol + H+ + Hexadecenoate (n-C16:1)  (cytosol)
   Genes: WP_075997376.1

92. Lysophospholipase L2 (2-acylglycerophosphoglycerol, n-C18:0)
   2-Acyl-sn-glycero-3-phosphoglycerol (n-C18:0) + H2O => Glycerophosphoglycerol + H+ + Octadecanoate (n-C18:0)  (cytosol)
   Genes: WP_075997376.1

93. Lysophospholipase L2 (2-acylglycerophosphoglycerol, n-C18:1)
   2-Acyl-sn-glycero-3-phosphoglycerol (n-C18:1) + H2O => Glycerophosphoglycerol + H+ + Octadecenoate (n-C18:1)  (cytosol)
   Genes: WP_075997376.1

94. Phosphatidylglycerol phosphate phosphatase (periplasm, n-C14:0), EC 3.1.3.27
   H2O + Phosphatidylglycerophosphate (didodecanoyl, n-C12:0) => Phosphatidylglycerol (didodecanoyl, n-C12:0) + Phosphate  (periplasm)

95. Phospholipase A1 (phosphatidylglycerol, n-C12:0) (periplasm)
   H2O + Phosphatidylglycerol (didodecanoyl, n-C12:0) => 2-Acyl-sn-glycero-3-phosphoglycerol (n-C12:0) + Dodecanoate (n-C12:0) + H+  (periplasm)

96. Phosphatidylglycerol phosphate phosphatase (periplasm, n-C14:0)
   H2O + Phosphatidylglycerophosphate (ditetradecanoyl, n-C14:0) => Phosphatidylglycerol (ditetradecanoyl, n-C14:0) + Phosphate  (periplasm)

97. Phospholipase A1 (phosphatidylglycerol, n-C14:0) (periplasm)
   H2O + Phosphatidylglycerol (ditetradecanoyl, n-C14:0) => 2-Acyl-sn-glycero-3-phosphoglycerol (n-C14:0) + H+ + Tetradecanoate (n-C14:0)  (periplasm)

98. Phosphatidylglycerol phosphate phosphatase (periplasm, n-C14:1)
   H2O + Phosphatidylglycerophosphate (ditetradec-7-enoyl, n-C14:1) => Phosphatidylglycerol (ditetradec-7-enoyl, n-C14:1) + Phosphate  (periplasm)

99. Phospholipase A1 (phosphatidylglycerol, n-C14:1) (periplasm)
   H2O + Phosphatidylglycerol (ditetradec-7-enoyl, n-C14:1) => 2-Acyl-sn-glycero-3-phosphoglycerol (n-C14:1) + H+ + Tetradecenoate (n-C14:1)  (periplasm)

100. Phosphatidylglycerol phosphate phosphatase (periplasm, n-C16:0), EC 3.1.3.27
   H2O + Phosphatidylglycerophosphate (dihexadecanoyl, n-C16:0) => Phosphatidylglycerol (dihexadecanoyl, n-C16:0) + Phosphate  (periplasm)

101. Phospholipase A1 (phosphatidylglycerol, n-C16:0) (periplasm)
   H2O + Phosphatidylglycerol (dihexadecanoyl, n-C16:0) => 2-Acyl-sn-glycero-3-phosphoglycerol (n-C16:0) + H+ + Hexadecanoate (n-C16:0)  (periplasm)

102. Phosphatidylglycerol phosphate phosphatase (periplasm, n-C16:1), EC 3.1.3.27
   H2O + Phosphatidylglycerophosphate (dihexadec-9-enoyl, n-C16:1) => Phosphatidylglycerol (dihexadec-9-enoyl, n-C16:1) + Phosphate  (periplasm)

103. Phospholipase A1 (phosphatidylglycerol, n-C16:1) (periplasm)
   H2O + Phosphatidylglycerol (dihexadec-9-enoyl, n-C16:1) => 2-Acyl-sn-glycero-3-phosphoglycerol (n-C16:1) + H+ + Hexadecenoate (n-C16:1)  (periplasm)

104. Phosphatidylglycerol phosphate phosphatase (periplasm, n-C18:0), EC 3.1.3.27
   H2O + Phosphatidylglycerophosphate (dioctadecanoyl, n-C18:0) => Phosphatidylglycerol (dioctadecanoyl, n-C18:0) + Phosphate  (periplasm)

105. Phospholipase A1 (phosphatidylglycerol, n-C18:0) (periplasm)
   H2O + Phosphatidylglycerol (dioctadecanoyl, n-C18:0) => 2-Acyl-sn-glycero-3-phosphoglycerol (n-C18:0) + H+ + Octadecanoate (n-C18:0)  (periplasm)

106. Phosphatidylglycerol phosphate phosphatase (periplasm, n-C18:1), EC 3.1.3.27
   H2O + Phosphatidylglycerophosphate (dioctadec-11-enoyl, n-C18:1) => Phosphatidylglycerol (dioctadec-11-enoyl, n-C18:1) + Phosphate  (periplasm)

107. Phospholipase A1 (phosphatidylglycerol, n-C18:1) (periplasm)
   H2O + Phosphatidylglycerol (dioctadec-11-enoyl, n-C18:1) => 2-Acyl-sn-glycero-3-phosphoglycerol (n-C18:1) + H+ + Octadecenoate (n-C18:1)  (periplasm)

108. Phospholipase A1 (phosphatidate, n-C12:0) (periplasm), EC 3.1.1.32
   H2O + 1,2-didodecanoyl-sn-glycerol 3-phosphate => 2-dodecanoyl-sn-glycerol 3-phosphate + Dodecanoate (n-C12:0)  (periplasm)

109. Phospholipase A1 (phosphatidate, n-C14:0) (periplasm), EC 3.1.1.32
   H2O + 1,2-ditetradecanoyl-sn-glycerol 3-phosphate => 2-tetradecanoyl-sn-glycerol 3-phosphate + Tetradecanoate (n-C14:0)  (periplasm)

110. Phospholipase A1 (phosphatidate, n-C14:1) (periplasm), EC 3.1.1.32
   H2O + 1,2-ditetradec-7-enoyl-sn-glycerol 3-phosphate => 2-tetradec-7-enoyl-sn-glycerol 3-phosphate + Tetradecenoate (n-C14:1)  (periplasm)

111. Phospholipase A1 (phosphatidate, n-C16:0) (periplasm), EC 3.1.1.32
   H2O + 1,2-dihexadecanoyl-sn-glycerol 3-phosphate => 2-hexadecanoyl-sn-glycerol 3-phosphate + Hexadecanoate (n-C16:0)  (periplasm)

112. Phospholipase A1 (phosphatidate, n-C16:1) (periplasm)
   H2O + 1,2-dihexadec-9-enoyl-sn-glycerol 3-phosphate => 2-hexadec-9-enoyl-sn-glycerol 3-phosphate + Hexadecenoate (n-C16:1)  (periplasm)

113. Phospholipase A1 (phosphatidate, n-C18:0) (periplasm), EC 3.1.1.32
   H2O + 1,2-dioctadecanoyl-sn-glycerol 3-phosphate => 2-octadecanoyl-sn-glycerol 3-phosphate + Octadecanoate (n-C18:0)  (periplasm)

114. Phospholipase A1 (phosphatidate, n-C18:1) (periplasm)
   H2O + 1,2-dioctadec-11-enoyl-sn-glycerol 3-phosphate => 2-octadec-11-enoyl-sn-glycerol 3-phosphate + Octadecenoate (n-C18:1)  (periplasm)

115. Phospholipase A1 (phosphatidylethanolamine, n-C12:0) (periplasm)
   H2O + Phosphatidylethanolamine (didodecanoyl, n-C12:0) => 2-Acyl-sn-glycero-3-phosphoethanolamine (n-C12:0) + Dodecanoate (n-C12:0) + H+  (periplasm)

116. Phospholipase A1 (phosphatidylethanolamine, n-C14:0) (periplasm)
   H2O + Phosphatidylethanolamine (ditetradecanoyl, n-C14:0) => 2-Acyl-sn-glycero-3-phosphoethanolamine (n-C14:0) + H+ + Tetradecanoate (n-C14:0)  (periplasm)

117. Phospholipase A1 (phosphatidylethanolamine, n-C14:1) (periplasm)
   H2O + Phosphatidylethanolamine (ditetradec-7-enoyl, n-C14:1) => 2-Acyl-sn-glycero-3-phosphoethanolamine (n-C14:1) + H+ + Tetradecenoate (n-C14:1)  (periplasm)

118. Phospholipase A1 (phosphatidylethanolamine, n-C16:0) (periplasm), EC 3.1.1.32
   H2O + Phosphatidylethanolamine (dihexadecanoyl, n-C16:0) => 2-Acyl-sn-glycero-3-phosphoethanolamine (n-C16:0) + H+ + Hexadecanoate (n-C16:0)  (periplasm)

119. Phospholipase A1 (phosphatidylethanolamine, n-C16:1) (periplasm)
   H2O + Phosphatidylethanolamine (dihexadec-9enoyl, n-C16:1) => 2-Acyl-sn-glycero-3-phosphoethanolamine (n-C16:1) + H+ + Hexadecenoate (n-C16:1)  (periplasm)

120. Phospholipase A1 (phosphatidylethanolamine, n-C18:0) (periplasm), EC 3.1.1.32
   H2O + Phosphatidylethanolamine (dioctadecanoyl, n-C18:0) => 2-Acyl-sn-glycero-3-phosphoethanolamine (n-C18:0) + H+ + Octadecanoate (n-C18:0)  (periplasm)

121. Phospholipase A1 (phosphatidylethanolamine, n-C18:1) (periplasm)
   H2O + Phosphatidylethanolamine (dioctadec-11-enoyl, n-C18:1) => 2-Acyl-sn-glycero-3-phosphoethanolamine (n-C18:1) + H+ + Octadecenoate (n-C18:1)  (periplasm)

122. Sulfite reductase
   5 H+ + 3 NADH + Sulfite => 3 H2O + Hydrogen sulfide + 3 NAD+  (cytosol)

Genes: WP_075995987.1, WP_075996095.1, WP_075997913.1, WP_075997594.1, WP_075996983.1, WP_083649598.1, WP_075996242.1, WP_075996397.1, WP_075996686.1, WP_075997634.1, WP_083649637.1, WP_075997376.1, WP_075997921.1, WP_075995982.1, WP_075995983.1